Pentose phosphate pathway in Symbiodinium microadriaticum

Class: Carbohydrate degradation. Proteins placed by automatic annotation (unreviewed entries).

Sub-pathway: D-ribose 5-phosphate from D-ribulose 5-phosphate (non-oxidative stage)
Step 1 of 1: ribose-5-phosphate isomerase (EC 5.3.1.6). Genes: RPI3 (AK812_SmicGene33844, A0A1Q9CQI8), RPI2 (AK812_SmicGene8854, A0A1Q9EJU9)
  aldehydo-D-ribose 5-phosphate = D-ribulose 5-phosphate [RHEA:14657]

Sub-pathway: D-ribulose 5-phosphate from D-glucose 6-phosphate (oxidative stage)
Step 3 of 3: phosphogluconate dehydrogenase (NADP(+)-dependent, decarboxylating) (EC 1.1.1.44). Genes: GND (AK812_SmicGene35731, A0A1Q9CKP6)
  6-phospho-D-gluconate + NADP(+) = D-ribulose 5-phosphate + CO2 + NADPH [RHEA:10116]

Not placed at a step:
Other members. Genes: tal (AK812_SmicGene30472, A0A1Q9CZ61), GND (AK812_SmicGene15771, A0A1Q9E218)
